Synthesis of PIPs at the plasma membrane

Organism: Plasmodium falciparum
Source: Reactome R-PFA-1660499; GO: phosphatidylinositol biosynthetic process (GO:0006661)

Inferred computationally, by protein orthology, from the curated human pathway; names of forms and residue numbers follow that pathway's proteins.

Parent pathway: PI Metabolism

References, PMID: 12536145, 16399794, 19896968, 11733541, 9211928, 22647598, 10224048, 12646134, 9113989, 9660759

Steps, following the curated links (steps without a link are placed after those that make their inputs):

Reaction 1: PI is phosphorylated to PI5P by PIP5K1A/B at the plasma membrane
Inputs: ATP [cytosol] + PI [plasma membrane]
Outputs: PI5P [plasma membrane] + ADP [cytosol]
Enzyme or catalyst: PIP5K1A/B [cytosol], 1-phosphatidylinositol-5-kinase activity (EC 2.7.1)
Where:
  PI = 1-phosphatidyl-1D-myo-inositol(1-)
  PI5P = 1-phosphatidyl-1D-myo-inositol 5-phosphate(3-)
  PIP5K1A/B = any of PIP5K1A (PIP5K), PIP5K1B (PIP5K)
References, PMID: 9660759
Next: step 2

Reaction 2: PI5P is phosphorylated to PI(4,5)P2 by PIP4K2 dimers at the plasma membrane
Inputs: PI5P [plasma membrane] + ATP [cytosol]
Outputs: PIP2 [plasma membrane] + ADP [cytosol]
Enzyme or catalyst: PIP4K2 dimers [cytosol], 1-phosphatidylinositol-5-phosphate 4-kinase activity (EC 2.7.1.149)
Where:
  PIP2 = 1-phosphatidyl-1D-myo-inositol 4,5-bisphosphate(5-)
  PIP4K2 dimers = any of PIP4K2A:PIP4K2A, PIP4K2A:PIP4K2B, PIP4K2B:PIP4K2B, PIP4K2A:PIP4K2C, PIP4K2C:PIP4K2C, PIP4K2B:PIP4K2C
  PIP4K2A:PIP4K2A = complex of 2 PIP4K2A (PIP5K)
  PIP4K2A:PIP4K2B = complex of PIP4K2B (PIP5K), PIP4K2A (PIP5K)
  PIP4K2B:PIP4K2B = complex of 2 PIP4K2B (PIP5K)
  PIP4K2A:PIP4K2C = complex of PIP4K2C (PIP5K), PIP4K2A (PIP5K)
  PIP4K2C:PIP4K2C = complex of 2 PIP4K2C (PIP5K)
  PIP4K2B:PIP4K2C = complex of PIP4K2B (PIP5K), PIP4K2C (PIP5K)
References, PMID: 18753295, 19896968, 9367159, 23758345, 25495341
Next: step 3
Leads on, in another pathway, to: PI(4,5)P2 is hydrolysed to I(1,4,5)P3 and DAG by cytosolic PLC[2] at the plasma membrane (in Synthesis of IP3 and IP4 in the cytosol); PI(4,5)P2 is hydrolysed to I(1,4,5)P3 and DAG by tethered PLC[1] at the plasma membrane (in Synthesis of IP3 and IP4 in the cytosol); PI(4,5)P2, PI(3,4)P2 and PI(3,4,5)P3 are dephosphorylated to PI5P, PI3P and PI(3,4)P by INPP5F at the endosome membrane (in Synthesis of PIPs at the early endosome membrane)

Reaction 3: PI(4,5)P2 is dephosphorylated to PI4P by SYNJ/INPP5[1] at the plasma membrane
Inputs: PIP2 [plasma membrane] + H2O [cytosol]
Outputs: PI4P [plasma membrane] + Pi [cytosol]
Enzyme or catalyst: INPP5(2) [cytosol], phosphatidylinositol-4,5-bisphosphate 5-phosphatase activity (EC 3.1.3.36)
Where:
  PI4P = 1-phosphatidyl-1D-myo-inositol 4-phosphate
  INPP5(2) = any of Homologues of INPP5K, INPP5J (PF3D7_0705500)
  Homologues of INPP5K = any of INPP5K (PF3D7_1111600), INPP5K (PF3D7_0705500)
References, PMID: 12536145, 10753883, 10593988, 15080793, 9428629, 10224048, 11084340, 18093523
Next: step 4

Reaction 4: PI4P is phosphorylated to PI(4,5)P2 by PIP5K1A-C at the plasma membrane
Inputs: ATP [cytosol] + PI4P [plasma membrane]
Outputs: PIP2 [plasma membrane] + ADP [cytosol]
Enzyme or catalyst: PIP5K1A-C [cytosol], 1-phosphatidylinositol-4-phosphate 5-kinase activity (EC 2.7.1.68)
Where:
  PIP5K1A-C = any of PIP5K1A (PIP5K), PIP5K1B (PIP5K), PIP5K1C (PIP5K)
References, PMID: 15464023, 12422219, 9211928, 16979564, 17245604
Next: step 3
Leads on, in another pathway, to: PI(4,5)P2 is hydrolysed to I(1,4,5)P3 and DAG by cytosolic PLC[2] at the plasma membrane (in Synthesis of IP3 and IP4 in the cytosol); PI(4,5)P2 is hydrolysed to I(1,4,5)P3 and DAG by tethered PLC[1] at the plasma membrane (in Synthesis of IP3 and IP4 in the cytosol); PI(4,5)P2, PI(3,4)P2 and PI(3,4,5)P3 are dephosphorylated to PI5P, PI3P and PI(3,4)P by INPP5F at the endosome membrane (in Synthesis of PIPs at the early endosome membrane)

Reaction 5: PLEKHA3,8 bind PI4P, ARF1
Inputs: Homologues of ARF1 + PI4P + PLEKHA8 (PF3D7_0915800)
Outputs: ARF1:PLEKHA3,8:PI4P
Location: Golgi membrane
Enzyme or catalyst: PLEKHA8 (PF3D7_0915800), molecular carrier activity
Where:
  Homologues of ARF1 = any of ARF1(2-181), ARF1 (PF3D7_1316200)
  ARF1:PLEKHA3,8:PI4P = complex of Homologues of ARF1, PI4P, PLEKHA8 (PF3D7_0915800)
References, PMID: 15107860, 10559940

Reaction 6: PI3P is phosphorylated to PI(3,4)P2 by PIP4K2/5K1 at the plasma membrane
Inputs: PI3P [plasma membrane] + ATP [cytosol]
Outputs: PI(3,4)P2 [plasma membrane] + ADP [cytosol]
Enzyme or catalyst: PIP4K2/5K1 [cytosol], 1-phosphatidylinositol-3-phosphate 4-kinase activity (EC 2.7.1)
Where:
  PI3P = 1-phosphatidyl-1D-myo-inositol 3-phosphate(3-)
  PI(3,4)P2 = 1-phosphatidyl-1D-myo-inositol 3,4-bisphosphate
  PIP4K2/5K1 = any of PIP4K2A:PIP4K2A, PIP4K2A:PIP4K2B, PIP4K2B:PIP4K2B, PIP5K1A (PIP5K), PIP5K1B (PIP5K), PIP5K1C (PIP5K)
References, PMID: 18753295, 19896968, 12422219, 9211928, 9367159, 11604140, 9660759
Next: step 7

Reaction 7: PI(3,4)P2 is phosphorylated to PI(3,4,5)P3 by PIP5K1A-C at the plasma membrane
Inputs: PI(3,4)P2 [plasma membrane] + ATP [cytosol]
Outputs: PIP3 [plasma membrane] + ADP [cytosol]
Enzyme or catalyst: PIP5K1A-C [cytosol], phosphatidylinositol kinase activity
Where:
  PIP3 = 1-phosphatidyl-1D-myo-inositol 3,4,5-trisphosphate(7-)
References, PMID: 12422219, 9211928, 12847086, 11604140, 9660759
Next: step 8

Reaction 8: PI(3,4,5)P3 is dephosphorylated to PI(3,4)P2 by INPP5[2] at the plasma membrane
Inputs: PIP3 [plasma membrane] + H2O [cytosol]
Outputs: PI(3,4)P2 [plasma membrane] + Pi [cytosol]
Enzyme or catalyst: INPP5(2) [cytosol], phosphatidylinositol-3,4,5-trisphosphate 5-phosphatase activity (EC 3.1.3.86)
References, PMID: 12536145, 10753883, 10593988, 10194451, 11349134, 9660833, 10822173, 8723348, 8769125
Next: step 7

Reaction 9: PI3P is phosphorylated to PI(3,5)P2 by PIP5K1A/B at the plasma membrane
Inputs: PI3P [plasma membrane] + ATP [cytosol]
Outputs: PI(3,5)P2 [plasma membrane] + ADP [cytosol]
Enzyme or catalyst: PIP5K1A/B [cytosol], 1-phosphatidylinositol-3-phosphate 5-kinase activity (EC 2.7.1.150)
Where:
  PI(3,5)P2 = 1-phosphatidyl-1D-myo-inositol 3,5-bisphosphate(5-)
References, PMID: 9660759

Participating genes (6): ARF1, PF3D7_0705500, PF3D7_0915800, PF3D7_1111600, PF3D7_1316200, PIP5K